Organism: Rheinheimera mesophila. Proteins placed by automatic annotation (unreviewed entries).

Sub-pathway: CMP-3-deoxy-D-manno-octulosonate from 3-deoxy-D-manno-octulosonate and CTP
Step 1 of 1: 3-deoxy-manno-octulosonate cytidylyltransferase (EC 2.7.7.38). Genes: kdsB (EIK76_02205, A0A3P3QR45)
  3-deoxy-alpha-D-manno-oct-2-ulosonate + CTP = CMP-3-deoxy-beta-D-manno-octulosonate + diphosphate [RHEA:23448]

Pathway: CMP-3-deoxy-D-manno-octulosonate biosynthesis (nucleotide-sugar biosynthesis) in Rheinheimera mesophila.
